Hydrogen sulfide biosynthesis in Phormidesmis priestleyi ULC007

Class: Sulfur metabolism. Proteins placed by automatic annotation (unreviewed entries).

Sub-pathway: sulfite from sulfate
Step 1 of 3: sulfate adenylyltransferase (EC 2.7.7.4). Genes: sat (C7B65_24570, A0A2T1D4G6)
  sulfate + ATP + H(+) = adenosine 5'-phosphosulfate + diphosphate [RHEA:18133]
